Chorismate biosynthesis in Antarcticimicrobium luteum

Class: Metabolic intermediate biosynthesis. Proteins placed by automatic annotation (unreviewed entries).

Sub-pathway: chorismate from D-erythrose 4-phosphate and phosphoenolpyruvate
Step 1 of 7: 3-deoxy-7-phosphoheptulonate synthase (EC 2.5.1.54). Genes: E1832_03770 (A0A4R5VFI0)
  D-erythrose 4-phosphate + phosphoenolpyruvate + H2O = 7-phospho-2-dehydro-3-deoxy-D-arabino-heptonate + phosphate [RHEA:14717]
Step 2 of 7: 3-dehydroquinate synthase (EC 4.2.3.4). Genes: aroB (E1832_11050, A0A4R5V696)
  7-phospho-2-dehydro-3-deoxy-D-arabino-heptonate = 3-dehydroquinate + phosphate [RHEA:21968]
Step 3 of 7: 3-dehydroquinate dehydratase (EC 4.2.1.10). Genes: aroQ (E1832_02630, A0A4R5VGL3)
  3-dehydroquinate = 3-dehydroshikimate + H2O [RHEA:21096]
Step 4 of 7: shikimate dehydrogenase (NADP(+)) (EC 1.1.1.25). Genes: aroE (E1832_15145, A0A4R5UZA9)
  shikimate + NADP(+) = 3-dehydroshikimate + NADPH + H(+) [RHEA:17737]
Step 5 of 7: shikimate kinase (EC 2.7.1.71). Genes: aroK (E1832_12415, A0A4R5V2U9), aroK (E1832_11055, A0A4R5V732)
  shikimate + ATP = 3-phosphoshikimate + ADP + H(+) [RHEA:13121]
Step 6 of 7: 3-phosphoshikimate 1-carboxyvinyltransferase (EC 2.5.1.19). Genes: aroA (E1832_06175, A0A4R5VFI5)
  3-phosphoshikimate + phosphoenolpyruvate = 5-O-(1-carboxyvinyl)-3-phosphoshikimate + phosphate [RHEA:21256]
Step 7 of 7: chorismate synthase (EC 4.2.3.5). Genes: aroC (E1832_07580, A0A4R5VE11)
  5-O-(1-carboxyvinyl)-3-phosphoshikimate = chorismate + phosphate [RHEA:21020]
